Organism: Mus musculus (translated from human by orthology)

Regulation collected from pathway and interaction resources:
- Ar (Androgen receptor) regulates transcription of [this gene product] [HTRIdb; PMID 20610535]
- E2f4 (Transcription factor E2F4) regulates transcription of [this gene product] [HTRIdb; PMID 17531812]
- Binding partners, no direction known: Zw10 [BioGRID, HINT, SPIKE; PMID 11146660, 20462495, 35373361, 17145710]; Zwilch [DIP, HINT, HPRD; PMID 20462495, 35373361, 12686595]

Target: Kntc1
Identifier: Q8C3Y4
Protein name: Kinetochore-associated protein 1